A KEGG organism pathway
Organism: Komagataella phaffii (Eukaryotes > Fungi > Ascomycetes > Pichiomycetes)
Genes are placed on KEGG's reference pathway by orthology. The organism may not use every step.

[Reaction sequence 1]
1. beta-D-Glucose 6-phosphate => D-Glucono-1,5-lactone 6-phosphate. beta-D-Glucose 6-phosphate + NADP+ <=> D-Glucono-1,5-lactone 6-phosphate + NADPH + H+ (R02736, EC 1.1.1.363, 1.1.1.49). Catalysed by glucose-6-phosphate 1-dehydrogenase: PAS_chr2-1_0308. Alternatively: beta-D-Glucose 6-phosphate + NAD+ <=> D-Glucono-1,5-lactone 6-phosphate + NADH + H+ (R10907, EC 1.1.1.363). Catalysed by glucose-6-phosphate 1-dehydrogenase: PAS_chr2-1_0308.
2. D-Glucono-1,5-lactone 6-phosphate => 6-Phospho-D-gluconate. D-Glucono-1,5-lactone 6-phosphate + H2O <=> 6-Phospho-D-gluconate (R02035, EC 3.1.1.31). Catalysed by 6-phosphogluconolactonase: PAS_chr1-1_0277, PAS_chr3_1126.
3. 6-Phospho-D-gluconate => D-Ribulose 5-phosphate. 6-Phospho-D-gluconate + NADP+ <=> D-Ribulose 5-phosphate + CO2 + NADPH + H+ (R01528, EC 1.1.1.44). Catalysed by 6-phosphogluconate dehydrogenase: PAS_chr3_0277. Alternatively: 6-Phospho-D-gluconate + NAD+ <=> D-Ribulose 5-phosphate + CO2 + NADH + H+ (R10221, EC 1.1.1.343). Catalysed by 6-phosphogluconate dehydrogenase: PAS_chr3_0277.

[Reaction sequence 2 (genes listed for only part of it)]
1. beta-D-Glucose 6-phosphate => D-Glucono-1,5-lactone 6-phosphate. Reaction R02736 (PAS_chr2-1_0308), as in step 1 of reaction sequence 1. Alternatively: Reaction R10907 (PAS_chr2-1_0308), as in step 1 of reaction sequence 1.
2. D-Glucono-1,5-lactone 6-phosphate => 6-Phospho-D-gluconate. Reaction R02035 (PAS_chr1-1_0277, PAS_chr3_1126), as in step 2 of reaction sequence 1.
3. 6-Phospho-D-gluconate => D-Ribulose 5-phosphate. Reaction R01528 (PAS_chr3_0277), as in step 3 of reaction sequence 1. Alternatively: Reaction R10221 (PAS_chr3_0277), as in step 3 of reaction sequence 1.
4. D-Ribulose 5-phosphate <=> D-Xylulose 5-phosphate. Reaction R01529. No gene is listed for this step.
5. From the product of step 3: D-Ribulose 5-phosphate <=> D-Ribose 5-phosphate. D-Ribose 5-phosphate <=> D-Ribulose 5-phosphate (R01056, EC 5.3.1.6). Catalysed by ribose 5-phosphate isomerase A: PAS_chr4_0212, PAS_chr4_0213.
6. D-Ribose 5-phosphate + D-Xylulose 5-phosphate <=> Sedoheptulose 7-phosphate + D-Glyceraldehyde 3-phosphate. Sedoheptulose 7-phosphate + D-Glyceraldehyde 3-phosphate <=> D-Ribose 5-phosphate + D-Xylulose 5-phosphate (R01641, EC 2.2.1.1). Catalysed by transketolase: PAS_chr1-4_0150.
7. Sedoheptulose 7-phosphate + D-Glyceraldehyde 3-phosphate <=> D-Erythrose 4-phosphate + D-Fructose 6-phosphate (R08575, EC 2.2.1.2). Catalysed by transaldolase: PAS_chr2-2_0337, PAS_chr2-2_0338.
8. D-Erythrose 4-phosphate + D-Xylulose 5-phosphate <=> D-Fructose 6-phosphate + D-Glyceraldehyde 3-phosphate. D-Fructose 6-phosphate + D-Glyceraldehyde 3-phosphate <=> D-Erythrose 4-phosphate + D-Xylulose 5-phosphate (R01067, EC 2.2.1.1). Catalysed by transketolase: PAS_chr1-4_0150.
9. D-Fructose 6-phosphate <=> alpha-D-Glucose 6-phosphate. alpha-D-Glucose 6-phosphate <=> D-Fructose 6-phosphate (R13199, EC 5.3.1.9). Catalysed by glucose-6-phosphate isomerase: PAS_chr3_0456.
10. alpha-D-Glucose 6-phosphate <=> beta-D-Glucose 6-phosphate (R02739, EC 5.3.1.9). Catalysed by glucose-6-phosphate isomerase: PAS_chr3_0456.

[Reaction sequence 3 (genes listed for only part of it)]
1. D-Ribulose 5-phosphate + Formaldehyde <=> D-arabino-Hex-3-ulose 6-phosphate. Reaction R05338. No gene is listed for this step.
2. D-arabino-Hex-3-ulose 6-phosphate <=> D-Fructose 6-phosphate. Reaction R05339. No gene is listed for this step.
3. D-Fructose 6-phosphate => D-Fructose 1,6-bisphosphate. ATP + D-Fructose 6-phosphate <=> ADP + D-Fructose 1,6-bisphosphate (R00756, EC 2.7.1.11). Catalysed by 6-phosphofructokinase 1: PAS_chr1-4_0047, PAS_chr2-1_0402.
4. D-Fructose 1,6-bisphosphate <=> D-Glyceraldehyde 3-phosphate. D-Fructose 1,6-bisphosphate <=> Glycerone phosphate + D-Glyceraldehyde 3-phosphate (R01068, EC 4.1.2.13). Catalysed by fructose-bisphosphate aldolase, class II: PAS_chr1-1_0072, PAS_chr1-1_0319.

[Further reactions]
* D-Ribose 5-phosphate <=> 5-Phospho-alpha-D-ribose 1-diphosphate. ATP + D-Ribose 5-phosphate <=> AMP + 5-Phospho-alpha-D-ribose 1-diphosphate (R01049, EC 2.7.6.1). Catalysed by ribose-phosphate pyrophosphokinase: PAS_chr1-1_0006, PAS_chr1-1_0436, PAS_chr2-2_0174, PAS_chr3_0062.
* D-Fructose 1,6-bisphosphate => D-Fructose 6-phosphate. D-Fructose 1,6-bisphosphate + H2O <=> D-Fructose 6-phosphate + Orthophosphate (R00762, EC 3.1.3.11). Catalysed by fructose-1,6-bisphosphatase I: PAS_chr3_0868.
* alpha-D-Glucose 6-phosphate <=> beta-D-Fructose 6-phosphate (R02740, EC 5.3.1.9). Catalysed by glucose-6-phosphate isomerase: PAS_chr3_0456.
* D-Gluconic acid => 6-Phospho-D-gluconate. ATP + D-Gluconic acid <=> ADP + 6-Phospho-D-gluconate (R01737, EC 2.7.1.12). Catalysed by gluconokinase: PAS_chr1-4_0669.
* D-Ribose <=> D-Ribose 5-phosphate. ATP + D-Ribose <=> ADP + D-Ribose 5-phosphate (R01051, EC 2.7.1.15). Catalysed by ribokinase: PAS_chr3_0604.
* alpha-D-Ribose 1-phosphate <=> D-Ribose 5-phosphate (R01057, EC 5.4.2.2). Catalysed by phosphoglucomutase: PAS_chr1-4_0264, PAS_chr2-1_0771.
* Deoxyribose <=> 2-Deoxy-D-ribose 5-phosphate. 2-Deoxy-D-ribose 5-phosphate + ADP <=> Deoxyribose + ATP (R02750, EC 2.7.1.15). Catalysed by ribokinase: PAS_chr3_0604.

This pathway is Pentose phosphate pathway - Komagataella phaffii.
KEGG pathway ppa00030
Class: Metabolism > Carbohydrate metabolism

[Modules complete in this genome]
* PRPP biosynthesis, ribose-5P => PRPP (M00005)
* Pentose phosphate pathway, oxidative phase, glucose-6P => ribulose-5P (M00006)
